Organism: Anthoceros agrestis
Source: MapMan bin assignment (PLAZA 5.0)

Genes assigned to this bin (2):
- AagrBONN_evm.TU.Sc2ySwM_368.1196
- AagrBONN_evm.TU.Sc2ySwM_368.1359

MapMan bin: Vesicle trafficking > endocytic trafficking > ubiquitylated cargo adaptation > ubiquitin adaptor protein (TOL)
Identifier: 22.4.3.1
Parent bin: Vesicle trafficking > endocytic trafficking > ubiquitylated cargo adaptation
